Organism: Moraxella bovoculi 237. Proteins placed by automatic annotation (unreviewed entries).

Sub-pathway: L-glutamate 5-semialdehyde from L-glutamate
Step 1 of 2: glutamate 5-kinase (EC 2.7.2.11). Genes: proB (MBO_00790, A0A066UIN2)
  L-glutamate + ATP = L-glutamyl 5-phosphate + ADP [RHEA:14877]
Step 2 of 2: glutamate-5-semialdehyde dehydrogenase (EC 1.2.1.41). Genes: proA (MBO_09388, A0A066UJE2)
  L-glutamate 5-semialdehyde + phosphate + NADP(+) = L-glutamyl 5-phosphate + NADPH + H(+) [RHEA:19541]

Sub-pathway: L-proline from L-glutamate 5-semialdehyde
Step 1 of 1: pyrroline-5-carboxylate reductase (EC 1.5.1.2). Genes: proC (MBO_08367, A0A066UK34)
  L-proline + NADP(+) = (S)-1-pyrroline-5-carboxylate + NADPH + 2 H(+) [RHEA:14109]
  L-proline + NAD(+) = (S)-1-pyrroline-5-carboxylate + NADH + 2 H(+) [RHEA:14105]

Pathway: L-proline biosynthesis (amino-acid biosynthesis) in Moraxella bovoculi 237.
